Murein Biosynthesis in Serinicoccus marinus DSM 15273
Subsystem of EMBL GEMs Serinicoccus marinus DSM 15273, a genome-scale metabolic model of Serinicoccus marinus DSM 15273. It holds 3 reactions and 5 genes.
The model file names no subsystems; reactions are grouped by the subsystem or pathway that their identifiers have in BiGG, VMH, KEGG or MetaCyc, so a group may be only a fragment of its pathway.

1. Murein polymerizing transglycosylase (MPTG)
   2 Undecaprenyl-diphospho-N-acetylmuramoyl-(N-acetylglucosamine)-L-ala-D-glu-meso-2,6-diaminopimeloyl-D-ala-D-ala [cytosol] => 2 H+ [cytosol] + 2 Undecaprenyl diphosphate [cytosol] + Two linked disacharide pentapeptide murein units (uncrosslinked, middle of chain) [periplasm]
   Genes: WP_022923430.1 or WP_022923483.1 or WP_084485193.1 or (WP_028131186.1 and WP_084485193.1)

2. Murein crosslinking transpeptidase 1B:(A2pm->A2pm) (periplasm) (MCTP1Bpp)
   Two linked disacharide pentapeptide murein units (uncrosslinked, middle of chain) => D-Alanyl-D-alanine + Two disacharide linked murein units, pentapeptide corsslinked tripeptide (A2pm->A2pm) (middle of chain)  (periplasm)
   Genes: WP_022923483.1 or WP_052327758.1 or WP_084485193.1

3. Murein L,D-carboxypeptidase (murein5px3p) (periplasm) (MLDCP3App), EC 3.4.17.13
   H2O + Two disacharide linked murein units, pentapeptide corsslinked tripeptide (A2pm->A2pm) (middle of chain) => D-Alanyl-D-alanine + Two disacharide linked murein units, tripeptide crosslinked tripeptide (A2pm->A2pm) (middle of chain)  (periplasm)